Organism: Yoonia rosea. Proteins placed by automatic annotation (unreviewed entries).

Member: phosphogluconate dehydratase (EC 4.2.1.12). Genes: edd (SAMN05421665_0999, A0A1R3WR72)
  6-phospho-D-gluconate = 2-dehydro-3-deoxy-6-phospho-D-gluconate + H2O [RHEA:17277]

Pathway: Entner-Doudoroff pathway (carbohydrate metabolism) in Yoonia rosea.
